# Ribosome biogenesis in eukaryotes - Burkholderia territorii
KEGG pathway btei03008
Organism: Burkholderia territorii (Prokaryotes > Bacteria > Betaproteobacteria > Burkholderia)
Derived from the reference map by orthology, which does not show that the pathway is active here.
Class: Genetic Information Processing > Translation

Ribosomes are the cellular factories responsible for making proteins. In eukaryotes, ribosome biogenesis involves the production and correct assembly of four rRNAs and about 80 ribosomal proteins. It requires hundreds of factors not present in the mature particle. In the absence of these proteins, ribosome biogenesis is stalled and cell growth is terminated even under optimal growth conditions. The primary pre-rRNA transcript is assembled into the 90S pre-ribosome, which contains both 40S and 60S assembly factors. Within this complex, the pre-rRNA is cleaved. pre-60S ribosomes are subjected to several sequential processing steps in the nucleoplasm involving numerous assembly intermediates before it is exported to the cytoplasm and matured into the 60S ribosomal subunit. The pre-40S ribosome is matured to the small ribosomal subunit in the cytoplasm by cleavage.

Genes:
WS51_15920: ribonuclease III [K03685; EC 3.1.26.3]
WS51_15640: oligoribonuclease [K13288; EC 3.1.-.-]
